Carbohydrate-active enzymes of one genome, by CAZy family (locus or protein name [GenBank protein]).
Glycoside Hydrolases (GH) in 12 proteins; GlycosylTransferases (GT) in 12 proteins; Carbohydrate Esterases (CE) in 2 proteins; Carbohydrate-Binding Modules (CBM) in 2 proteins

GH13
  A4Z71_00895 [AOY55602.1]
  A4Z71_06550 [AOY56593.1]
  A4Z71_02480 [AOY56707.1]
  A4Z71_05655 [AOY56435.1]
  A4Z71_00900 [AOY55603.1]
  A4Z71_06360 [AOY56564.1]
GH36
  A4Z71_00855 [AOY55595.1]
GH42
  A4Z71_02160 [AOY55818.1]
GHnc
  A4Z71_06400 (fragment) [AOY56570.1]
  A4Z71_02440 [AOY55868.1]
GT2
  A4Z71_05385 [AOY56385.1]
  A4Z71_05375 [AOY56383.1]
  A4Z71_03985 [AOY56139.1]
GT4
  A4Z71_03880 [AOY56120.1]
  A4Z71_03905 [AOY56124.1]
GT28
  A4Z71_04145 [AOY56166.1]
GT39
  A4Z71_01775 [AOY55757.1]
GT51
  A4Z71_01300 [AOY55674.1]
GT97
  A4Z71_06140 [AOY56524.1]
GT119
  A4Z71_04150 [AOY56167.1]
  A4Z71_06705 [AOY56622.1]
GTnc
  A4Z71_05335 [AOY56375.1]
CE9
  A4Z71_00460 [AOY55530.1]
CE14
  A4Z71_02270 [AOY55836.1]
CBM48+GH13
  A4Z71_02485 [AOY55876.1]
  A4Z71_02475 [AOY55875.1]

The entry described above is Candidatus Rhodoluna planktonica MWH-Dar1.